# ABC transporters - Pseudolactococcus paracarnosus
KEGG pathway lpaa02010
Organism: Pseudolactococcus paracarnosus (Prokaryotes > Bacteria > Bacilli > Pseudolactococcus)
Derived from the reference map by orthology, which does not show that the pathway is active here.
Class: Environmental Information Processing > Membrane transport

[Interactions and regulation (reference wiring, genes placed by orthology)]
- Orthophosphate is linked to the complex of BHS01_03620 [pstB]/BHS01_03625 [pstB] + BHS01_03615 [pstA] + BHS01_03610 [pstC] + BHS01_03600 [pstS]/BHS01_03605 [pstS] (relation type not given).
- L-Glutamine is linked to BHS01_03705 [glnQ] (relation type not given).
- Orthophosphoric monoester is linked to the complex of BHS01_09015 [phnC] + BHS01_09005 [phnE]/BHS01_09010 [phnE] + BHS01_09020 [phnD] (relation type not given).
- L-Aspartate/L-Glutamate/L-Glutamine is linked to the complex of BHS01_02655 [peb1A] + BHS01_02660 [peb1B]/BHS01_02665 [peb1B] + BHS01_02650 [peb1C] (relation type not given).
- Spermidine/Putrescine is linked to the complex of BHS01_05105 [potA] + BHS01_05110 [potB] + BHS01_05115 [potC] + BHS01_05130 [potD] (relation type not given).
- L-Cystine is linked to the complex of BHS01_03550 [tcyC] + BHS01_03545 [tcyB] + BHS01_10580 [tcyA]/BHS01_03540 [tcyA] (relation type not given).
- L-Arginine/L-Lysine/L-Histidine is linked to the complex of BHS01_03355 [artP]/BHS01_03360 [artP] + BHS01_08730 [artQ] + glnQ (relation type not given).
- Maltose/Maltodextrin is linked to BHS01_08735 [msmX] (relation type not given).
- Betaine/Choline/L-Proline is linked to the complex of BHS01_08270 [proV] + BHS01_08265 [proW] (relation type not given).
- Betaine/Choline/L-Proline is linked to the complex of BHS01_05590 [opuA] + BHS01_05585 [opuC] (relation type not given).
- Galactose oligosaccharide/Cyclomaltodextrin/Maltodextrin is linked to BHS01_08735 [msmX] (relation type not given).
- L-Lysine is linked to the complex of BHS01_01785 [lysY] + BHS01_01790 [lysX1] (relation type not given).
- L-Valine/L-Leucine/L-Isoleucine is linked to the complex of BHS01_00460 [livF] + BHS01_00455 [livG] + BHS01_00450 [livM] + BHS01_00445 [livH] + BHS01_00425 [livK]/BHS01_00430 [livK]/BHS01_00435 [livK] (relation type not given).
- Bacitracin is linked to the complex of BHS01_05485 [braD] + BHS01_05480 [braE] (relation type not given).
- Melibiose/Raffinose/Isomaltotriose is linked to the complex of BHS01_08735 [msmX] + BHS01_04965 [msmG] + BHS01_04960 [msmF] + BHS01_04955 [msmE] (relation type not given).
- Lactose/L-Arabinose is linked to the complex of BHS01_00995 [lacG] + BHS01_00990 [lacF] + BHS01_00985 [lacE] (relation type not given).
- Mannitol/D-Sorbitol is linked to BHS01_08735 [msmX] (relation type not given).
- D-Methionine is linked to the complex of BHS01_09180 [metN]/BHS01_00805 [metN] + BHS01_09175 [metI]/BHS01_00810 [metI] + BHS01_09185 [metQ]/BHS01_00815 [metQ] (relation type not given).
- Sucrose/Maltose/alpha,alpha-Trehalose is linked to BHS01_08735 [msmX] (relation type not given).
- Aldotetraouronic acid is linked to the complex of BHS01_02805 [lplC]/BHS01_04100 [lplC] + BHS01_02800 [lplB]/BHS01_04095 [lplB] + BHS01_02810 [lplA]/BHS01_04090 [lplA] (relation type not given).
- Oligopeptide is linked to the complex of BHS01_09415 [oppF] + BHS01_09420 [oppD] + BHS01_09425 [oppC] + BHS01_09430 [oppB] + BHS01_09435 [oppA] (relation type not given).
- Cellobiose is linked to BHS01_08735 [msmX] (relation type not given).
- alpha-1,5-L-Arabinobiose/alpha-1,5-L-Arabinotriose/alpha-1,5-L-Arabinotetraose is linked to BHS01_08735 [msmX] (relation type not given).
- Chitobiose is linked to BHS01_08735 [msmX] (relation type not given).
- Manganese is linked to the complex of BHS01_08250 [mntA] + BHS01_08245 [mntB] + BHS01_08240 [mntC] (relation type not given).
- D-Glucose/D-Mannose is linked to BHS01_08735 [msmX] (relation type not given).
- Adenosine/Inosine/Uridine is linked to the complex of BHS01_08475 [bmpA] + BHS01_08490 [nupC] + BHS01_08480 [nupA] + BHS01_08485 [nupB] (relation type not given).
- Zinc cation is linked to the complex of BHS01_01085 [znuC] + BHS01_01090 [znuB] + BHS01_05580 [znuA] (relation type not given).
- Biotin is linked to BHS01_08665 [bioY]/BHS01_09210 [bioY] (relation type not given).
- Biotin is linked to the complex of BHS01_06505 [ecfT]/BHS01_00760 [ecfT] + BHS01_00750 [ecfA1] + BHS01_08665 [bioY]/BHS01_09210 [bioY] + BHS01_00755 [ecfA2] (relation type not given).

[Genes]
- BHS01_05130: spermidine/putrescine ABC transporter substrate-binding protein [K11069]
- BHS01_05115: spermidine/putrescine ABC transporter permease PotC [K11070]
- BHS01_05110: spermidine/putrescine ABC transporter permease [K11071]
- BHS01_05105: spermidine/putrescine ABC transporter ATP-binding protein [K11072; EC 7.6.2.11]
- BHS01_08265: glycine/betaine ABC transporter permease [K02001]
- BHS01_08270: glycine betaine/L-proline ABC transporter ATP-binding protein [K02000; EC 7.6.2.9]
- BHS01_05585: glycine/betaine ABC transporter permease [K05845]
- BHS01_05590: glycine/betaine ABC transporter ATP-binding protein [K05847; EC 7.6.2.9]
- BHS01_08735: sugar ABC transporter ATP-binding protein [K10112; EC 7.5.2.-]
- BHS01_04955: sugar ABC transporter substrate-binding protein [K10117]
- BHS01_04960: sugar ABC transporter permease [K10118]
- BHS01_04965: sugar ABC transporter permease [K10119]
- BHS01_00985: ABC transporter substrate-binding protein [K10188]
- BHS01_00990: lactose ABC transporter permease [K10189]
- BHS01_00995: lactose ABC transporter permease [K10190]
- BHS01_02810: sugar ABC transporter substrate-binding protein [K17318]
- BHS01_04090: hypothetical protein [K17318]
- BHS01_02800: protein lplB [K17319]
- BHS01_04095: sugar ABC transporter permease [K17319]
- BHS01_02805: ABC transporter permease [K17320]
- BHS01_04100: ABC transporter permease [K17320]
- BHS01_08475: BMP family ABC transporter substrate-binding protein [K07335]
- BHS01_08485: branched-chain amino acid ABC transporter permease [K23535]
- BHS01_08490: sugar ABC transporter permease [K23536]
- BHS01_08480: heme ABC transporter ATP-binding protein [K23537]
- BHS01_03600: phosphate ABC transporter substrate-binding protein [K02040]
- BHS01_03605: phosphate-binding protein [K02040]
- BHS01_03610: phosphate ABC transporter permease subunit PstC [K02037]
- BHS01_03615: phosphate ABC transporter, permease protein PstA [K02038]
- BHS01_03620: phosphate ABC transporter ATP-binding protein [K02036; EC 7.3.2.1]
- BHS01_03625: phosphate ABC transporter ATP-binding protein [K02036; EC 7.3.2.1]
- BHS01_09020: phosphonate ABC transporter substrate-binding protein [K02044]
- BHS01_09005: phosphonate ABC transporter, permease protein PhnE [K02042]
- BHS01_09010: phosphonate ABC transporter, permease protein PhnE [K02042]
- BHS01_09015: phosphonate ABC transporter ATP-binding protein [K02041; EC 7.3.2.2]
- BHS01_03705: peptide ABC transporter ATP-binding protein [K10038; EC 7.4.2.1]
- BHS01_02655: glutamine ABC transporter substrate-binding protein [K10039]
- BHS01_02660: glutamine ABC transporter permease [K10040]
- BHS01_02665: glutamine ABC transporter permease [K10040]
- BHS01_02650: ABC transporter [K10041; EC 7.4.2.1]
- BHS01_10580: amino acid ABC transporter substrate-binding protein [K02424]
- BHS01_03540: amino acid ABC transporter substrate-binding protein [K02424]
- BHS01_03545: amino acid ABC transporter permease [K10009]
- BHS01_03550: amino acid ABC transporter ATP-binding protein [K10010; EC 7.4.2.1]
- BHS01_03355: amino acid ABC transporter substrate-binding protein [K23059]
- BHS01_03360: amino acid ABC transporter substrate-binding protein [K23059]
- BHS01_08730: glutamine ABC transporter permease [K17077]
- glnQ (BHS01_08725): glutamine ABC transporter ATP-binding protein [K23060; EC 7.4.2.1]
- BHS01_01790: amino acid ABC transporter permease [K17073]
- BHS01_01785: ABC transporter [K17076]
- BHS01_00425: branched-chain amino acid ABC transporter substrate-binding protein [K01999]
- BHS01_00430: branched-chain amino acid ABC transporter substrate-binding protein [K01999]
- BHS01_00435: branched-chain amino acid ABC transporter substrate-binding protein [K01999]
- BHS01_00445: ABC transporter permease [K01997]
- BHS01_00450: branched-chain amino acid ABC transporter permease [K01998]
- BHS01_00455: ABC transporter ATP-binding protein [K01995]
- BHS01_00460: ABC transporter ATP-binding protein [K01996]
- BHS01_09185: hypothetical protein [K02073]
- BHS01_00815: hypothetical protein [K02073]
- BHS01_09175: methionine ABC transporter permease [K02072]
- BHS01_00810: methionine ABC transporter ATP-binding protein [K02072]
- BHS01_09180: methionine ABC transporter ATP-binding protein [K02071]
- BHS01_00805: metal ABC transporter ATP-binding protein [K02071]
- BHS01_09435: hypothetical protein [K15580]
- BHS01_09430: peptide ABC transporter permease [K15581]
- BHS01_09425: peptide ABC transporter permease [K15582]
- BHS01_09420: oligopeptide transport ATP-binding protein AmiE [K15583]
- BHS01_09415: peptide ABC transporter ATP-binding protein [K10823]
- BHS01_08240: manganese ABC transporter substrate-binding protein [K19975]
- BHS01_08245: hypothetical protein [K19976]
- BHS01_08250: manganese ABC transporter ATP-binding protein [K19973; EC 7.2.2.5]
- BHS01_05580: zinc-binding protein [K09815]
- BHS01_01090: zinc ABC transporter permease [K09816]
- BHS01_01085: zinc ABC transporter ATP-binding protein [K09817; EC 7.2.2.20]
- BHS01_08665: hypothetical protein [K03523]
- BHS01_09210: hypothetical protein [K03523]
- BHS01_06505: hypothetical protein [K16785]
- BHS01_00760: cobalt ABC transporter ATP-binding protein [K16785]
- BHS01_00750: energy-coupling factor transporter ATPase [K16786; EC 7.-.-.-]
- BHS01_00755: energy-coupling factor transporter ATPase [K16787; EC 7.-.-.-]
- BHS01_08955: hypothetical protein [K11051]
- BHS01_08960: hypothetical protein [K11050]
- BHS01_05480: hypothetical protein [K19084]
- BHS01_05485: bacteriocin ABC transporter ATP-binding protein [K19083]
- BHS01_04015: cell division protein FtsX [K09811]
- BHS01_01465: hypothetical protein [K09812]
- BHS01_04010: cell division ATP-binding protein FtsE [K09812]
- BHS01_00485: hypothetical protein [K16919]
- BHS01_00480: hypothetical protein [K16921]
- BHS01_09630: multidrug ABC transporter ATP-binding protein [K18889]
- BHS01_09625: multidrug ABC transporter ATP-binding protein [K18890]
- BHS01_04200: multidrug ABC transporter permease [K18104; EC 7.6.2.2]
- BHS01_02870: multidrug ABC transporter ATP-binding protein [K18891]
- BHS01_02875: multidrug ABC transporter permease [K18892]
- BHS01_02145: ATP-binding protein [K18887]
- BHS01_05265: multidrug ABC transporter ATP-binding protein [K18887]
- BHS01_09515: multidrug ABC transporter ATP-binding protein [K18887]
- BHS01_02150: sugar ABC transporter ATP-binding protein [K18888]
- BHS01_05260: hypothetical protein [K18888]
- BHS01_09510: ABC transporter [K18888]
- BHS01_02735: hypothetical protein [K20344]
- BHS01_06115: ABC transporter permease [K20344]
- BHS01_00140: hypothetical protein [K20344]
- BHS01_04215: ABC-F type ribosomal protection protein [K19350]
